Pyridoxine 5'-phosphate biosynthesis in Sphingomonas gellani

Class: Cofactor biosynthesis. Proteins placed by automatic annotation (unreviewed entries).

Sub-pathway: pyridoxine 5'-phosphate from D-erythrose 4-phosphate
Step 4 of 5: 4-hydroxythreonine-4-phosphate dehydrogenase (EC 1.1.1.262). Genes: pdxA (SAMN05192583_0822, A0A1H7ZV39)
  4-(phosphooxy)-L-threonine + NAD(+) = 3-amino-2-oxopropyl phosphate + CO2 + NADH [RHEA:32275]
Step 5 of 5: pyridoxine 5'-phosphate synthase (EC 2.6.99.2). Genes: pdxJ (SAMN05192583_1474, A0A1H8C6A2)
  3-amino-2-oxopropyl phosphate + 1-deoxy-D-xylulose 5-phosphate = pyridoxine 5'-phosphate + phosphate + 2 H2O + H(+) [RHEA:15265]
